Organism: Homo sapiens

Components:
- SEC24D (Protein transport protein Sec24D, UniProt O94855)
- SEC24A (Protein transport protein Sec24A, UniProt O95486)
- SEC24B (Protein transport protein Sec24B, UniProt O95487)
- C8G (Complement component C8 gamma chain, UniProt P07360)
- SEC24C (Protein transport protein Sec24C, UniProt P53992)
- SEC23A (Protein transport protein Sec23A, UniProt Q15436)
- SEC23B (Protein transport protein Sec23B, UniProt Q15437)
- SEC23IP (SEC23-interacting protein, UniProt Q9Y6Y8)

hu.MAP: huMAP3_11128.1
Evidence: machine learning method evidence used in automatic assertion (ECO:0008004)

Complex: Predicted complex C8G-SEC23A-SEC23B-SEC23IP and others
Complex Portal accession: CPX-24436